A KEGG organism pathway
Organism: Micromonospora profundi (Prokaryotes > Bacteria > Actinomycetota > Micromonospora)
The steps and any description are KEGG's general ones. This genome's genes are matched to them by orthology.
Only part of this genome's gene assignments is listed here.

## Reactions
OPC8-CoA => trans-2-Enoyl-OPC8-CoA. OPC8-CoA + FAD <=> trans-2-Enoyl-OPC8-CoA + FADH2 (R07888, EC 1.3.3.6). Catalysed by acyl-CoA oxidase: Q3V37_19050.
3-Oxo-OPC8-CoA => OPC6-CoA. OPC6-CoA + Acetyl-CoA <=> CoA + 3-Oxo-OPC8-CoA (R07891, EC 2.3.1.16). Catalysed by acetyl-CoA acyltransferase: Q3V37_07600, Q3V37_30045.
OPC6-CoA => trans-2-Enoyl-OPC6-CoA. OPC6-CoA + FAD <=> trans-2-Enoyl-OPC6-CoA + FADH2 (R07892, EC 1.3.3.6). Catalysed by acyl-CoA oxidase: Q3V37_19050.
3-Oxo-OPC6-CoA => OPC4-CoA. OPC4-CoA + Acetyl-CoA <=> CoA + 3-Oxo-OPC6-CoA (R07895, EC 2.3.1.16). Catalysed by acetyl-CoA acyltransferase: Q3V37_07600, Q3V37_30045.
OPC4-CoA => trans-2-Enoyl-OPC4-CoA. OPC4-CoA + FAD <=> trans-2-Enoyl-OPC4-CoA + FADH2 (R07896, EC 1.3.3.6). Catalysed by acyl-CoA oxidase: Q3V37_19050.
3-Oxo-OPC4-CoA => (+)-7-Isojasmonic acid CoA. (+)-7-Isojasmonic acid CoA + Acetyl-CoA <=> CoA + 3-Oxo-OPC4-CoA (R07899, EC 2.3.1.16). Catalysed by acetyl-CoA acyltransferase: Q3V37_07600, Q3V37_30045.

This pathway is alpha-Linolenic acid metabolism - Micromonospora profundi.
KEGG pathway mprn00592
Class: Metabolism > Lipid metabolism
